One subsystem of Gut microbiome atlas model msp_0869, a genome-scale metabolic model of unclassified Acidaminococcaceae (metagenomic species pangenome msp_0869): 12 reactions.
The model file names no subsystems; reactions are grouped by the subsystem or pathway that their identifiers have in BiGG, VMH, KEGG or MetaCyc, so a group may be only a fragment of its pathway.

- Ribose 1-phosphate <-> ribose-5-phosphate in the cytosol. D-Ribose 1,5-phosphomutase (EC 5.4.2.2, 5.4.2.7), no gene assigned.
- ATP + ribose-5-phosphate -> AMP + PRPP in the cytosol. ATP:D-ribose-5-phosphate pyrophosphotransferase (EC 2.7.6.1), no gene assigned.
- ribose-5-phosphate <-> D-Ribulose5-phosphate in the cytosol. D-Ribose-5-phosphate ketol-isomerase (EC 5.3.1.6), no gene assigned.
- NADP + 6-Phospho-D-gluconate <-> NADPH + CO2 + D-Ribulose5-phosphate in the cytosol. 6-Phospho-D-gluconate:NADP+ 2-oxidoreductase (decarboxylating) (EC 1.1.1.44), no gene assigned.
- D-Ribulose5-phosphate <-> D-Xylulose5-phosphate in the cytosol. D-Ribulose-5-phosphate 3-epimerase (EC 5.1.3.1), no gene assigned.
- ATP + 2-keto-3-deoxygluconate -> ADP + 2-Keto-3-deoxy-6-phosphogluconate in the cytosol. ATP:2-dehydro-3-deoxy-D-gluconate 6-phosphotransferase (EC 2.7.1.45), no gene assigned.
- 2-Keto-3-deoxy-6-phosphogluconate <-> Pyruvate + Glyceraldehyde3-phosphate in the cytosol. 2-dehydro-3-deoxy-D-gluconate-6-phosphate (EC 4.1.2.14), no gene assigned.
- deoxyribose-5-phosphate <-> Acetaldehyde + Glyceraldehyde3-phosphate in the cytosol. 2-Deoxy-D-ribose-5-phosphate acetaldehyde-lyase (EC 4.1.2.4), no gene assigned.
- Glyceraldehyde3-phosphate + Sedoheptulose7-phosphate -> ribose-5-phosphate + D-Xylulose5-phosphate in the cytosol. Sedoheptulose-7-phosphate:D-glyceraldehyde-3-phosphate (EC 2.2.1.1), no gene assigned.
- Glyceraldehyde3-phosphate + Sedoheptulose7-phosphate <-> D-fructose-6-phosphate + D-Erythrose4-phosphate in the cytosol. Sedoheptulose-7-phosphate:D-glyceraldehyde-3-phosphate (EC 2.2.1.2), no gene assigned.
- NADPH + H+ + 2-Dehydro-D-gluconate -> NADP + GLCN in the cytosol. D-gluconate:NADP+ oxidoreductase (EC 1.1.1.215), no gene assigned.
- deoxyribose-1-phosphate <-> deoxyribose-5-phosphate in the cytosol. 2-Deoxy-D-ribose 1-phosphate 1,5-phosphomutase (EC 5.4.2.7), no gene assigned.

Subsystem: Pentose phosphate pathway